Pathway: Benzoate degradation - Vibrio diabolicus
KEGG pathway vdb00362
Organism: Vibrio diabolicus (Prokaryotes > Bacteria > other Gammaproteobacteria > Vibrio)
Genes are placed on KEGG's reference pathway by orthology. The organism may not use every step.
Class: Metabolism > Xenobiotics biodegradation and metabolism

Reactions:
  Cyclohexane-1-carboxylate => trans-4-Hydroxycyclohexanecarboxylate. Cyclohexane-1-carboxylate + 2 Reduced ferredoxin + Oxygen + 2 H+ <=> trans-4-Hydroxycyclohexanecarboxylate + 2 Oxidized ferredoxin + H2O (R13327, EC 1.14.15.40). Catalysed by ferredoxin, 2Fe-2S: fdx (AL552_11355).
  3-Oxoadipyl-CoA => Succinyl-CoA + Acetyl-CoA. Succinyl-CoA + Acetyl-CoA <=> CoA + 3-Oxoadipyl-CoA (R00829, EC 2.3.1.16). Catalysed by acetyl-CoA acyltransferase: fadI (AL552_19625), fadA (AL552_24275).
  3,4-Dihydroxybenzoate => 3-Carboxy-cis,cis-muconate. 3,4-Dihydroxybenzoate + Oxygen <=> 3-Carboxy-cis,cis-muconate (R01631, EC 1.13.11.3). Catalysed by protocatechuate 3,4-dioxygenase, beta subunit: AL552_08120.
  2-Carboxy-2,5-dihydro-5-oxofuran-2-acetate <=> 2-Oxo-2,3-dihydrofuran-5-acetate. 2-Carboxy-2,5-dihydro-5-oxofuran-2-acetate <=> 2-Oxo-2,3-dihydrofuran-5-acetate + CO2 (R03470, EC 4.1.1.44). Catalysed by 4-carboxymuconolactone decarboxylase: AL552_01115, AL552_03390.
  3-Hydroxypimeloyl-CoA => 3-Oxopimeloyl-CoA. 3-Hydroxypimeloyl-CoA + NAD+ <=> 3-Oxopimeloyl-CoA + NADH + H+ (R05305, EC 1.1.1.35). Catalysed by 3-hydroxyacyl-CoA dehydrogenase / enoyl-CoA hydratase / 3-hydroxybutyryl-CoA epimerase: AL552_19620; 3-hydroxyacyl-CoA dehydrogenase / enoyl-CoA hydratase / 3-hydroxybutyryl-CoA epimerase / enoyl-CoA isomerase: fadB (AL552_24270).
  3-Oxopimeloyl-CoA => Glutaryl-CoA. 3-Oxopimeloyl-CoA + CoA <=> Glutaryl-CoA + Acetyl-CoA (R05586, EC 2.3.1.16). Catalysed by acetyl-CoA acyltransferase: fadI, fadA.
  Crotonoyl-CoA => (S)-3-Hydroxybutanoyl-CoA. (S)-3-Hydroxybutanoyl-CoA <=> Crotonoyl-CoA + H2O (R03026, EC 4.2.1.17). Catalysed by 3-hydroxyacyl-CoA dehydrogenase / enoyl-CoA hydratase / 3-hydroxybutyryl-CoA epimerase: AL552_19620; 3-hydroxyacyl-CoA dehydrogenase / enoyl-CoA hydratase / 3-hydroxybutyryl-CoA epimerase / enoyl-CoA isomerase: fadB.
  Acetoacetyl-CoA => Acetyl-CoA. 2 Acetyl-CoA <=> CoA + Acetoacetyl-CoA (R00238, EC 2.3.1.16, 2.3.1.9). Catalysed by acetyl-CoA C-acetyltransferase: AL552_00090, AL552_05395, AL552_05995; acetyl-CoA acyltransferase: fadI, fadA.
  Glutaconyl-1-CoA => Crotonoyl-CoA. Glutaconyl-1-CoA <=> Crotonoyl-CoA + CO2 (R03028, EC 1.3.8.6, 7.2.4.5). Catalysed by carboxybiotin decarboxylase: AL552_21355.
